A KEGG organism pathway
Organism: Dasypus novemcinctus (nine-banded armadillo) (Eukaryotes > Animals > Mammals > other Eutheria)
Genes are placed on KEGG's reference pathway by orthology. The organism may not use every step.

Genes:
- POLE3 (101419583): DNA polymerase epsilon subunit 3 [K02326; EC 2.7.7.7]
- RUVBL1 (101437955): ruvB-like 1 [K04499; EC 5.6.2.4]
- UCHL5 (101445400): ubiquitin carboxyl-terminal hydrolase L5 [K05610; EC 3.4.19.12]
- 101411761: actin, clone 302-like [K05692]
- ACTG1 (101419023): actin, cytoplasmic 1 [K05692]
- 101428967: actin, cytoplasmic 1-like [K05692]
- 101440550: LOW QUALITY PROTEIN: actin, clone 302-like [K05692]
- 101442163: actin, clone 302-like [K05692]
- HDAC1 (101425169): histone deacetylase 1 [K06067; EC 3.5.1.98]
- HDAC2 (101431300): histone deacetylase 2 [K06067; EC 3.5.1.98]
- TRRAP (101438422): LOW QUALITY PROTEIN: transformation/transcription domain-associated protein [K08874]
- RBBP4 (101413729): histone-binding protein RBBP4 [K10752]
- 101429666: histone-binding protein RBBP4 [K10752]
- H2AC1 (101411320): histone H2A type 1-A [K11251]
- H2AZ2 (101411741): histone H2A.V [K11251]
- 101412919: histone H2A.V-like [K11251]
- H2AZ1 (101413518): histone H2A.Z [K11251]
- MACROH2A1 (101417426): core histone macro-H2A.1 [K11251]
- 101417705: histone H2A-Bbd type 2/3-like [K11251]
- H2AJ (101420368): histone H2A.J [K11251]
- 101422985: histone H2A-Bbd type 1-like [K11251]
- 101423158: histone H2A type 2-A [K11251]
- 101424467: histone H2A type 2-B [K11251]
- 101426260: histone H2A type 2-A [K11251]
- 101426797: histone H2A type 3 [K11251]
- 101427678: histone H2A type 1 [K11251]
- 101428091: histone H2A type 3-like [K11251]
- 101431110: histone H2A type 2-C [K11251]
- 101431834: histone H2A type 1-D [K11251]
- 101432028: histone H2A-beta, sperm-like [K11251]
- H2AC6 (101433175): histone H2A type 1-C [K11251]
- H2AX (101434424): histone H2AX [K11251]
- 101436319: histone H2A type 1 [K11251]
- 101438004: histone H2A type 1 [K11251]
- 101440342: histone H2A type 1 [K11251]
- 101440601: histone H2A type 1 [K11251]
- 101442083: histone H2A type 1 [K11251]
- 101442971: histone H2A type 1 [K11251]
- 101444308: histone H2A type 1 [K11251]
- MACROH2A2 (101444514): core histone macro-H2A.2 [K11251]
- 101445219: histone H2A type 1-J [K11251]
- 101445337: histone H2A type 1-J [K11251]
- KAT5 (101419219): histone acetyltransferase KAT5 [K11304; EC 2.3.1.48]
- ING3 (101427720): inhibitor of growth protein 3 [K11319]
- EP400 (101416236): E1A-binding protein p400 isoform X3 [K11320; EC 5.6.2.-]
- BRD8 (101414298): bromodomain-containing protein 8 isoform X1 [K11321]
- 111766207: bromodomain-containing protein 8-like [K11321]
- EPC2 (101427300): LOW QUALITY PROTEIN: enhancer of polycomb homolog 2 [K11322]
- EPC1 (101434526): enhancer of polycomb homolog 1 isoform X1 [K11322]
- DMAP1 (101436305): DNA methyltransferase 1-associated protein 1 [K11324]
- RUVBL2 (101429973): ruvB-like 2 [K11338; EC 5.6.2.3]
- MORF4L1 (101412360): mortality factor 4-like protein 1 isoform X1 [K11339]
- ACTL6A (101439443): actin-like protein 6A [K11340]
- YEATS4 (101423944): YEATS domain-containing protein 4 isoform X1 [K11341]
- MORF4L2 (101410830): mortality factor 4-like protein 2 [K11342]
- MRGBP (101417637): MRG/MORF4L-binding protein [K11343]
- MEAF6 (101439109): chromatin modification-related protein MEAF6 isoform X1 [K11344]
- 101439879: chromatin modification-related protein MEAF6-like [K11344]
- MBD2 (101420652): methyl-CpG-binding domain protein 2 isoform X1 [K11590]
- MBD3 (101428299): methyl-CpG-binding domain protein 3 isoform X1 [K11591]
- CHD3 (101431661): chromodomain-helicase-DNA-binding protein 3 [K11642; EC 5.6.2.-]
- CHD4 (101423342): chromodomain-helicase-DNA-binding protein 4 isoform X4 [K11643; EC 5.6.2.-]
- SMARCA4 (101412097): LOW QUALITY PROTEIN: transcription activator BRG1 [K11647; EC 5.6.2.-]
- SMARCA2 (101445896): LOW QUALITY PROTEIN: probable global transcription activator SNF2L2 [K11647; EC 5.6.2.-]
- SMARCB1 (101411384): SWI/SNF-related matrix-associated actin-dependent regulator of chromatin subfamily B member 1 isoform X1 [K11648]
- SMARCC2 (101421737): LOW QUALITY PROTEIN: SWI/SNF complex subunit SMARCC2 [K11649]
- SMARCC1 (101427928): SWI/SNF complex subunit SMARCC1 [K11649]
- SMARCD2 (101442442): SWI/SNF-related matrix-associated actin-dependent regulator of chromatin subfamily D member 2 [K11650]
- SMARCD3 (101442454): SWI/SNF-related matrix-associated actin-dependent regulator of chromatin subfamily D member 3 isoform X2 [K11650]
- SMARCD1 (101446089): LOW QUALITY PROTEIN: SWI/SNF-related matrix-associated actin-dependent regulator of chromatin subfamily D member 1 [K11650]
- SMARCE1 (101444478): SWI/SNF-related matrix-associated actin-dependent regulator of chromatin subfamily E member 1 [K11651]
- ACTL6B (101427842): actin-like protein 6B isoform X1 [K11652]
- ARID1B (101427409): AT-rich interactive domain-containing protein 1B isoform X4 [K11653]
- ARID1A (101447002): LOW QUALITY PROTEIN: AT-rich interactive domain-containing protein 1A [K11653]
- SMARCA5 (101431638): SWI/SNF-related matrix-associated actin-dependent regulator of chromatin subfamily A member 5 [K11654; EC 5.6.2.-]
- BAZ1A (101424690): bromodomain adjacent to zinc finger domain protein 1A isoform X1 [K11655]
- CHRAC1 (101414439): chromatin accessibility complex protein 1 [K11656]
- RSF1 (101438485): remodeling and spacing factor 1 isoform X1 [K11657]
- BAZ1B (101444347): tyrosine-protein kinase BAZ1B [K11658]
- RBBP7 (101426548): histone-binding protein RBBP7 isoform X1 [K11659]
- MTA2 (101411217): metastasis-associated protein MTA2 [K11660]
- MTA3 (101419686): metastasis-associated protein MTA3 isoform X4 [K11660]
- MTA1 (101428435): LOW QUALITY PROTEIN: metastasis-associated protein MTA1 [K11660]
- SRCAP (101433604): helicase SRCAP isoform X1 [K11661; EC 5.6.2.-]
- ACTR6 (101433093): LOW QUALITY PROTEIN: actin-related protein 6 [K11662]
- ZNHIT1 (101445970): zinc finger HIT domain-containing protein 1 [K11663]
- VPS72 (101427702): vacuolar protein sorting-associated protein 72 homolog [K11664]
- INO80 (101427042): DNA helicase INO80 [K11665; EC 5.6.2.-]
- INO80B (101428926): INO80 complex subunit B [K11666]
- INO80C (101432896): INO80 complex subunit C [K11667]
- INO80D (101419352): INO80 complex subunit D isoform X1 [K11668]
- INO80E (101441604): INO80 complex subunit E isoform X1 [K11669]
- TFPT (101436416): TCF3 fusion partner [K11670]
- NFRKB (101417373): nuclear factor related to kappa-B-binding protein isoform X3 [K11671]
- 101421024: LOW QUALITY PROTEIN: nuclear factor related to kappa-B-binding protein [K11671]
- ACTR5 (101433923): actin-related protein 5 [K11672]
- ACTR8 (101411188): actin-related protein 8 isoform X1 [K11673]
- MCRS1 (101441196): LOW QUALITY PROTEIN: microspherule protein 1 [K11674]
- BRD7 (101426767): bromodomain-containing protein 7 [K11723]
- SMARCA1 (101428598): probable global transcription activator SNF2L1 isoform X3 [K11727; EC 5.6.2.-]
- BPTF (101422915): nucleosome-remodeling factor subunit BPTF [K11728]
- PBRM1 (101414540): LOW QUALITY PROTEIN: protein polybromo-1 [K11757]
- ARID2 (101419151): LOW QUALITY PROTEIN: AT-rich interactive domain-containing protein 2 [K11765]
- DPF2 (101411924): zinc finger protein ubi-d4 isoform X1 [K13196]
- BAZ2A (101435508): bromodomain adjacent to zinc finger domain protein 2A isoform X1 [K15224]
- SS18L1 (101416240): LOW QUALITY PROTEIN: calcium-responsive transactivator [K15623]
- SS18 (101441056): protein SSXT isoform X1 [K15623]
- BRD9 (101425190): bromodomain-containing protein 9 isoform X1 [K22184]
- PHF10 (101429875): PHD finger protein 10 isoform X1 [K22197]
- DPF3 (101442262): zinc finger protein DPF3 [K22198]
- DPF1 (101442316): zinc finger protein neuro-d4 isoform X1 [K22198]
- GATAD2A (101419222): LOW QUALITY PROTEIN: transcriptional repressor p66-alpha [K23194]
- GATAD2B (101439554): transcriptional repressor p66-beta [K23194]
- PHF6 (101429322): PHD finger protein 6 isoform X1 [K23310]
- BACC1 (101416545): chromatin complexes subunit BAP18 isoform X1 [K23406]
- BCL7A (101419012): B-cell CLL/lymphoma 7 protein family member A isoform X1 [K25605]
- BCL7C (101428465): B-cell CLL/lymphoma 7 protein family member C [K25605]
- BCL7B (101438225): B-cell CLL/lymphoma 7 protein family member B [K25605]
- BICRA (101416692): BRD4-interacting chromatin-remodeling complex-associated protein [K25612]
- BICRAL (101421457): BRD4-interacting chromatin-remodeling complex-associated protein-like [K25613]
- CECR2 (101441144): cat eye syndrome critical region protein 2 [K25830]
- BAZ2B (101422909): bromodomain adjacent to zinc finger domain protein 2B isoform X9 [K26167]
- CDK2AP1 (101446800): cyclin-dependent kinase 2-associated protein 1 [K26454]
- CDK2AP2 (101435778): cyclin-dependent kinase 2-associated protein 2 [K26455]

Name of this pathway: ATP-dependent chromatin remodeling - Dasypus novemcinctus (nine-banded armadillo)
KEGG pathway dnm03082
Class: Genetic Information Processing > Chromosome
